# Vesicle trafficking > ER export trafficking > vesicle tethering

Organism: Capsicum annuum
Source: MapMan bin assignment (PLAZA 5.0)

Vesicle trafficking > ER export trafficking > vesicle tethering > TRAPP-I tethering complex (9):
- CAN.G1076.45
- CAN.G1110.10
- CAN.G126.18
- CAN.G126.9
- CAN.G1263.31
- CAN.G134.12
- CAN.G273.5
- CAN.G395.49
- CAN.G617.9

Identifier: 22.1.3
Parent bin: Vesicle trafficking > ER export trafficking
Child terms with annotated genes: Vesicle trafficking > ER export trafficking > vesicle tethering > TRAPP-I tethering complex (9)
